Organism: Hordeum vulgare
Source: MapMan bin assignment (PLAZA 5.0)

Genes assigned to this bin (1):
- Horvu_MOREX_7H01G486400

MapMan bin: RNA processing > organelle machinery > ribonuclease activities > exoribonuclease (ERIL)
Identifier: 16.11.1.6
Parent bin: RNA processing > organelle machinery > ribonuclease activities
